Organism: Rattus norvegicus (translated from human by orthology)

Regulation collected from pathway and interaction resources:
Dffb acts on [this gene product] [ACSN, BioGRID, HINT, HPRD, HuRI, IntAct, SPIKE; PMID 9108473, 9422506, 10527860, 15572351, 11371636, 17353931, 19882353, 33961781, 10409614, 10527861, 10932250, 32296183, 17145710]
Casp3 (Caspase-3) inhibits (majority of sources) or activates [this gene product] [ACSN, CA1, Cui2007, HINT, HPRD, InnateDB, KEGG, Lit-BM-17, Macrophage, SIGNOR, SPIKE, Wang; PMID 9108473, 9422506, 12655299, 9422513, 11406587, 18723680, 11752060, 25241761, 9786842, 16189514]
F1LSX0 inhibits [this gene product] [HPRD, HPRD-phos, InnateDB, KEGG; PMID 11406587, 17283187]
Gzmb (Granzyme B) inhibits [this gene product] [HPRD, HPRD-phos, InnateDB, KEGG; PMID 11406587, 17283187]
Gzmbl1 inhibits [this gene product] [HPRD, HPRD-phos, InnateDB, KEGG; PMID 11406587, 17283187]
A6J4J4 acts on [this gene product] [SPIKE; PMID 17525332]
Atr acts on [this gene product] [SPIKE; PMID 18077418]
Cad activates [this gene product] [Cui2007, SPIKE, Wang; PMID 17353931]
Casp7 inhibits (majority of sources) or activates [this gene product] [Cui2007, HPRD, SPIKE, Wang; PMID 10318789]
Signalling regulators without a cited paper, each activates [this gene product]: Casp6 [Cui2007, Wang]
Myc (Myc proto-oncogene protein) induces transcription of [this gene product] [DoRothEA-A, ExTRI, HTRI, HTRIdb, NTNU.Curated, RegNetwork, TRED, DoRothEA confidence A; PMID 12747840, 18500556]
A0A8I6AMA1 induces transcription of [this gene product] [ExTRI, NTNU.Curated; PMID 18500556]
A6JNT8 regulates transcription of [this gene product] [PAZAR; PMID 19505939]
Binding partners, no direction known: A6I127 [Cui2007, Wang]; A6IYM5 [Cui2007, Wang]; Daxx [Cui2007, Wang]; Ewsr1 [HPRD, SPIKE; PMID 16189514, 16713569]; F1M6V8 [HPRD, SPIKE; PMID 16169070]; Fadd [Cui2007, Wang]; Necab2 [HPRD, SPIKE; PMID 16189514, 16713569]; Tnfrsf1a [Cui2007, Wang]; Ywhag [DOMINO, HINT, HPRD, SPIKE; PMID 15324660, 17353931, 17145710]; Ywhaz [DOMINO, HINT, HPRD, SPIKE; PMID 15324660, 17353931, 17145710]

Target: Dffa
Identifier: F7FCC9